A KEGG organism pathway
Organism: Candidatus Uabimicrobium helgolandensis (Prokaryotes > Bacteria > Planctomycetota > Uabimicrobium)
Genes are placed on KEGG's reference pathway by orthology. The organism may not use every step.

## Reactions
* (S)-2-Hydroxyglutarate => 2-Oxoglutarate. (S)-2-Hydroxyglutarate + Quinone <=> 2-Oxoglutarate + Hydroquinone (R12217, EC 1.1.5.13). Catalysed by (S)-2-hydroxyglutarate dehydrogenase: lhgO (UABHE_001547).
* Glutaryl-CoA => Crotonoyl-CoA. Glutaryl-CoA + Electron-transferring flavoprotein <=> Crotonoyl-CoA + Reduced electron-transferring flavoprotein + CO2 (R02488, EC 1.3.8.6). Catalysed by glutaryl-CoA dehydrogenase: UABHE_004607.
* Crotonoyl-CoA => (S)-3-Hydroxybutanoyl-CoA. (S)-3-Hydroxybutanoyl-CoA <=> Crotonoyl-CoA + H2O (R03026, EC 4.2.1.17). Catalysed by 3-hydroxyacyl-CoA dehydrogenase / enoyl-CoA hydratase / 3-hydroxybutyryl-CoA epimerase: UABHE_002235.
* (S)-3-Hydroxybutanoyl-CoA <=> Acetoacetyl-CoA. (S)-3-Hydroxybutanoyl-CoA + NAD+ <=> Acetoacetyl-CoA + NADH + H+ (R01975, EC 1.1.1.35). Catalysed by 3-hydroxyacyl-CoA dehydrogenase / enoyl-CoA hydratase / 3-hydroxybutyryl-CoA epimerase: UABHE_002235.
* Acetoacetyl-CoA => Acetyl-CoA. 2 Acetyl-CoA <=> CoA + Acetoacetyl-CoA (R00238, EC 2.3.1.9). Catalysed by acetyl-CoA C-acetyltransferase: UABHE_005574.
* L-Lysine <=> D-Lysine (R00460, EC 5.1.1.10). Catalysed by amino-acid racemase: UABHE_002216.
* L-2-Aminoadipate 6-semialdehyde <=> L-2-Aminoadipate (R13037). Catalysed by L-aminoadipate-semialdehyde dehydrogenase: UABHE_001614.
* 2-Oxoadipate => (R)-2-Hydroxyglutarate. 2-Oxoadipate + Oxygen <=> (R)-2-Hydroxyglutarate + CO2 (R13011, EC 1.13.11.93). Catalysed by 2-oxoadipate dioxygenase/decarboxylase: UABHE_003009.
* [Dihydrolipoyllysine-residue succinyltransferase] S-glutaryldihydrolipoyllysine => Glutaryl-CoA. Glutaryl-CoA + Enzyme N6-(dihydrolipoyl)lysine <=> CoA + [Dihydrolipoyllysine-residue succinyltransferase] S-glutaryldihydrolipoyllysine (R02571, EC 2.3.1.61). Catalysed by 2-oxoglutarate dehydrogenase E2 component (dihydrolipoamide succinyltransferase): odhB (UABHE_005240), UABHE_006701.
* Enzyme N6-(dihydrolipoyl)lysine => Enzyme N6-(lipoyl)lysine. Enzyme N6-(dihydrolipoyl)lysine + NAD+ <=> Enzyme N6-(lipoyl)lysine + NADH + H+ (R07618, EC 1.8.1.4). Catalysed by dihydrolipoyl dehydrogenase: lpdA (UABHE_005043), lpdA (UABHE_005241), lpdA (UABHE_006473).
* Cadaverine => 5-Aminopentanal. Cadaverine + 2-Oxoglutarate <=> 5-Aminopentanal + L-Glutamate (R12214, EC 2.6.1.82). Catalysed by putrescine aminotransferase: UABHE_005281.
* 4-Trimethylammoniobutanal => 4-Trimethylammoniobutanoate. 4-Trimethylammoniobutanal + NAD+ + H2O <=> 4-Trimethylammoniobutanoate + NADH + H+ (R03283, EC 1.2.1.3). Catalysed by aldehyde dehydrogenase (NAD+): UABHE_000256, UABHE_004382.

Name of this pathway: Lysine degradation - Candidatus Uabimicrobium helgolandensis
KEGG pathway uhl00310
Class: Metabolism > Amino acid metabolism
